Arachidonic acid metabolism in Emericella nidulans (strain FGSC A4 / ATCC 38163 / CBS 112.46 / NRRL 194 / M139)
Subsystem of Path2Models BMID000000141085, a genome-scale metabolic model of Emericella nidulans (strain FGSC A4 / ATCC 38163 / CBS 112.46 / NRRL 194 / M139). It holds 7 reactions and 7 genes.
The model assigns no subsystems; reactions are grouped by the KEGG pathway of their KEGG reaction, so a group may be only a fragment of its pathway. Arrows are two-way because the pipeline did not curate directions.

reaction | equation | compartment | EC | gene rule | PMID
MNXR17089_i: Glutathione: 15-HPETE oxidoreductase | 15(S)-HPETE(1-) + 2 glutathione <-> glutathione disulfide(2-) + H2O + 15(S)-HETE(1-) | intracellular | 1.11.1.9 | AN2846_2 | -
MNXR60350_i: Glutathione: 5-HPETE oxidoreductase | 2 glutathione + 5(S)-HPTE <-> glutathione disulfide(2-) + H2O + 5-hydroxy-6E,8Z,11Z,14Z-icosatetraenoate | intracellular | 1.11.1.9 | AN2846_2 | -
MNXR56138_i: reduced acceptor:prostaglandin G2 oxidoreductase | H2O + prostaglandin H2(1-) + an oxidized electron acceptor <-> AH2 + PGG2 | intracellular | 1.14.99.1 | AN5028_2 | -
MNXR40457_i: Arachidonate:oxygen oxidoreductase | arachidonate + 2 dioxygen <-> PGG2 | intracellular | 1.14.99.1, 5.3.99.2 | AN5028_2 | -
MNXR48431_i: Phosphatidylcholine 2-acylhydrolase | arachidonate + 1-acylglycerophosphocholine <-> a 1,2-diacyl-sn-glycero-3-phosphocholine + H2O | intracellular | 3.1.1.4 | AN1713_2 or AN6211_2 | -
MNXR3340_i: (7E,9E,11Z,14Z)-(5S,6S)-5,6-Epoxyicosa-7,9,11,14-tetraenoate hydrolase | H2O + leukotriene A4(1-) <-> leukotriene B4(1-) | intracellular | 3.3.2.6 | AN5812_2 | -
MNXR59551_i: (5-Glutamyl)-peptide:amino-acid 5-glutamyltransferase | H(+) + an L-amino acid + leukotriene C4 <-> 5-L-glutamyl amino acid + leukotriene D4 | intracellular | 2.3.2.2 | AN3767_2 or AN5658_2 | -